A6IRV3
Organism: Rattus norvegicus (translated from human by orthology)
Evidence: text mining, prediction, high-throughput screens or automatic expansion of pathway diagrams; not curated as such by hand
Identifier: A6IRV3

Text-mined or predicted regulation:
- Transcription factors without a cited paper, each regulates transcription of A6IRV3: A0A8I5ZMQ8 [HOCOMOCO, JASPAR, PAZAR, DoRothEA confidence C]; A6IHA5, Kdm5b, Pax5, Pax6, Prdm14 [ReMap, DoRothEA confidence D]; Egr1, Esr1, Foxa1, Gata2, Hnf4a, Mitf, Tfap2c [PAZAR, DoRothEA confidence D]